UMP biosynthesis via de novo pathway in Micromonospora pallida

Class: Pyrimidine metabolism. Proteins placed by automatic annotation (unreviewed entries).

Sub-pathway: (S)-dihydroorotate from bicarbonate
Step 1 of 3: carbamoyl-phosphate synthase (glutamine-hydrolyzing) (EC 6.3.5.5); glutaminase (EC 3.5.1.2). Genes: carA (GA0074692_2942, A0A1C6SM59)
  hydrogencarbonate + L-glutamine + 2 ATP + H2O = carbamoyl phosphate + L-glutamate + 2 ADP + phosphate + 2 H(+) [RHEA:18633]
  L-glutamine + H2O = L-glutamate + NH4(+) [RHEA:15889]
Step 1 of 3: carbamoyl-phosphate synthase (glutamine-hydrolyzing) (EC 6.3.5.5); carbamoyl-phosphate synthase (ammonia) (EC 6.3.4.16). Genes: carB (GA0074692_2941, A0A1C6SM88)
  hydrogencarbonate + L-glutamine + 2 ATP + H2O = carbamoyl phosphate + L-glutamate + 2 ADP + phosphate + 2 H(+) [RHEA:18633]
  hydrogencarbonate + NH4(+) + 2 ATP = carbamoyl phosphate + 2 ADP + phosphate + 2 H(+) [RHEA:18029]
Step 2 of 3: aspartate carbamoyltransferase (EC 2.1.3.2). Genes: pyrB (GA0074692_2944, A0A1C6SLX8)
  carbamoyl phosphate + L-aspartate = N-carbamoyl-L-aspartate + phosphate + H(+) [RHEA:20013]
Step 3 of 3: dihydroorotase (EC 3.5.2.3). Genes: pyrC (GA0074692_2943, A0A1C6SMJ9)
  (S)-dihydroorotate + H2O = N-carbamoyl-L-aspartate + H(+) [RHEA:24296]

Sub-pathway: orotate from (S)-dihydroorotate (quinone route)
Step 1 of 1: dihydroorotate dehydrogenase (quinone) (EC 1.3.5.2). Genes: pyrD (GA0074692_2940, A0A1C6SM52)
  (S)-dihydroorotate + a quinone = orotate + a quinol [RHEA:30187]

Sub-pathway: UMP from orotate
Step 1 of 2: orotate phosphoribosyltransferase (EC 2.4.2.10). Genes: pyrE (GA0074692_4968, A0A1C6T966)
  orotidine 5'-phosphate + diphosphate = orotate + 5-phospho-alpha-D-ribose 1-diphosphate [RHEA:10380]
Step 2 of 2: orotidine-5'-phosphate decarboxylase (EC 4.1.1.23). Genes: pyrF (GA0074692_2938, A0A1C6SM71)
  orotidine 5'-phosphate + H(+) = UMP + CO2 [RHEA:11596]
